Urea degradation in Streptomyces venezuelae ATCC 10712

Class: Nitrogen metabolism. Proteins placed by automatic annotation (unreviewed entries).

Sub-pathway: CO(2) and NH(3) from urea (urease route)
Step 1 of 1: urease (EC 3.5.1.5). Genes: ureC (SVEN_0833, F2RA20), ureB (SVEN_0834, F2RA21), ureA (SVEN_0835, F2RA22)
  urea + 2 H2O + H(+) = hydrogencarbonate + 2 NH4(+) [RHEA:20557]
